Aromatic Compound degradation in Clostridium tetanomorphum DSM 665
Subsystem of EMBL GEMs Clostridium tetanomorphum DSM 665, a genome-scale metabolic model of Clostridium tetanomorphum DSM 665. It holds 3 reactions and 1 gene.
The model file names no subsystems; reactions are grouped by the subsystem or pathway that their identifiers have in BiGG, VMH, KEGG or MetaCyc, so a group may be only a fragment of its pathway.

1. Benzoylsuccinyl-CoA thiolase
   CoA + 4 H+ + O-Succinylbenzoyl-CoA <=> Succinyl-CoA + Benzoyl-CoA  (cytosol)

2. Succinyl:benzoate CoA transferase
   4 H+ + Succinyl-CoA + Benzoate <=> Succinate + Benzoyl-CoA  (cytosol)
   Genes: WP_035147771.1

3. Succinyl:4-hydroxybenzoate CoA transferase
   4-Hydroxybenzoate + Succinyl-CoA <=> Succinate + 4 hydroxybenoyl CoA  (cytosol)
   Genes: WP_035147771.1